Organism: Rhodnius neglectus. Proteins placed by automatic annotation (unreviewed entries).

Sub-pathway: L-serine from 3-phospho-D-glycerate
Step 2 of 3: phosphoserine transaminase (EC 2.6.1.52). Genes: A0A0N7Z997
  O-phospho-L-serine + 2-oxoglutarate = 3-phosphooxypyruvate + L-glutamate [RHEA:14329]
  4-(phosphooxy)-L-threonine + 2-oxoglutarate = (R)-3-hydroxy-2-oxo-4-phosphooxybutanoate + L-glutamate [RHEA:16573]

Pathway: L-serine biosynthesis (amino-acid biosynthesis) in Rhodnius neglectus.
